Organism: Brassica oleracea
Source: MapMan bin assignment (PLAZA 5.0)

Genes assigned to this bin (1):
- BolC7t43505H

MapMan bin: Coenzyme metabolism > tetrahydrofolate metabolism > dihydrofolate synthetase
Identifier: 7.5.4
Parent bin: Coenzyme metabolism > tetrahydrofolate metabolism
